Crx
Organism: Rattus norvegicus (translated from human by orthology)
Identifier: A0A9K3Y7X4

Regulation collected from pathway and interaction resources:
1. Atxn7 inhibits Crx [HINT, HPRD, SIGNOR, SPIKE, Wang; PMID 11580893, 15932940, 16713569]
2. Fiz1 inhibits Crx [SIGNOR; PMID 12566383]
3. Pax6 (Paired box protein Pax-6) inhibits Crx [SPIKE; PMID 19004853]
4. Pdc (Phosducin) inhibits Crx [HPRD, Wang; PMID 10866677]
5. Sp1 (Transcription factor Sp1) activates Crx [SIGNOR; PMID 15781457]
6. Sp4 activates Crx [SIGNOR; PMID 15781457]
7. Tfap2a induces transcription of Crx [RegNetwork, TRED, TRRUST, DoRothEA confidence A; PMID 12408971]
8. Tfap2b represses transcription of Crx [GOA; PMID 20607706]
9. Binding partners, no direction known: A0A0G2JVK3 [HuRI, IntAct; PMID 24722188, 25416956, 31515488, 32296183]; A0A8I6A879 [HINT, HuRI, IntAct; PMID 26871637, 32296183]; A6J6R2 [HuRI, IntAct; PMID 31515488, 32296183]; A6J771 [HINT, HuRI, IntAct; PMID 25910212, 25416956, 29892012, 31515488, 32296183]; A6KH06 [HINT, HPRD; PMID 10887186, 25703721, 9390516]; Banf1 [HPRD, Lit-BM-17; PMID 12215455]; Ca8 [HINT, IntAct; PMID 25910212, 25416956, 31515488]; Ep300 [BioGRID, HPRD; PMID 10708567]; Hgs [HINT, HuRI, IntAct; PMID 26871637, 32296183]; M1ap [HPRD, HuRI, IntAct; PMID 16189514, 32296183]; Mdfi [HPRD, SPIKE; PMID 16189514, 16713569]; Nr2e3 [HINT, HPRD; PMID 15689355, 25703721]; Qrich1 [HuRI, IntAct; PMID 25416956, 32296183]; Sox5 [HuRI, IntAct; PMID 25416956, 31515488]; Tle5 [HuRI, InnateDB; PMID 25416956]